Organism: Gordonia rhizosphera NBRC 16068. Proteins placed by automatic annotation (unreviewed entries).

Other members. Genes: metK (GORHZ_090_00210, K6WDH5)

Pathway: S-adenosyl-L-methionine biosynthesis (amino-acid biosynthesis) in Gordonia rhizosphera NBRC 16068.
